A KEGG organism pathway
Organism: Aspergillus fischeri (Eukaryotes > Fungi > Ascomycetes > Eurotiomycetes)
The steps and any description are KEGG's general ones. This genome's genes are matched to them by orthology.

## Reaction sequence 1
1. D-Galactose <=> alpha-D-Galactose (R10619, EC 5.1.3.3). Catalysed by aldose 1-epimerase: NFIA_064110, NFIA_071470.
2. alpha-D-Galactose => alpha-D-Galactose 1-phosphate. ATP + alpha-D-Galactose <=> ADP + alpha-D-Galactose 1-phosphate (R01092, EC 2.7.1.6). Catalysed by galactokinase: NFIA_066970.
3. alpha-D-Galactose 1-phosphate + UDP-glucose <=> UDP-alpha-D-galactose + D-Glucose 1-phosphate. UDP-glucose + alpha-D-Galactose 1-phosphate <=> D-Glucose 1-phosphate + UDP-alpha-D-galactose (R00955, EC 2.7.7.12). Catalysed by UDPglucose--hexose-1-phosphate uridylyltransferase: NFIA_086800.
4. UDP-alpha-D-galactose <=> UDP-glucose. UDP-glucose <=> UDP-alpha-D-galactose (R00291, EC 5.1.3.2). Catalysed by UDP-glucose 4-epimerase: NFIA_069260, NFIA_076450, NFIA_102220.

## Further reactions
* UDP-alpha-D-galactose <=> UDP-alpha-D-galactofuranose (R00505, EC 5.4.99.9). Catalysed by UDP-galactopyranose mutase: NFIA_064610.
* D-Galactonate => 2-Dehydro-3-deoxy-D-galactonate. D-Galactonate <=> 2-Dehydro-3-deoxy-D-galactonate + H2O (R03033, EC 4.2.1.6). Catalysed by galactonate dehydratase: NFIA_019250.
* D-Tagatose 6-phosphate <=> D-Tagatose 1,6-bisphosphate. D-Tagatose 6-phosphate + ATP <=> D-Tagatose 1,6-bisphosphate + ADP (R03236, EC 2.7.1.11). Catalysed by 6-phosphofructokinase 1: NFIA_044540.
* D-Tagatose 6-phosphate <=> D-Tagatose 1,6-bisphosphate. CTP + D-Tagatose 6-phosphate <=> CDP + D-Tagatose 1,6-bisphosphate (R03237, EC 2.7.1.11). Catalysed by 6-phosphofructokinase 1: NFIA_044540.
* D-Tagatose 6-phosphate <=> D-Tagatose 1,6-bisphosphate. UTP + D-Tagatose 6-phosphate <=> UDP + D-Tagatose 1,6-bisphosphate (R03238, EC 2.7.1.11). Catalysed by 6-phosphofructokinase 1: NFIA_044540.
* D-Tagatose 6-phosphate <=> D-Tagatose 1,6-bisphosphate. ITP + D-Tagatose 6-phosphate <=> IDP + D-Tagatose 1,6-bisphosphate (R03239, EC 2.7.1.11). Catalysed by 6-phosphofructokinase 1: NFIA_044540.
* D-Galactose => D-Galactonate. D-Galactose + Oxygen + H2O <=> D-Galactonate + Hydrogen peroxide (R01098, EC 1.1.3.9). Catalysed by galactose oxidase: NFIA_023620, NFIA_028120.
* Lactose => alpha-D-Glucose + D-Galactose. Lactose + H2O <=> alpha-D-Glucose + D-Galactose (R01678, EC 3.2.1.23). Catalysed by beta-galactosidase: NFIA_072410, NFIA_072890.
* alpha-D-Glucose <=> alpha-D-Glucose 6-phosphate. ATP + alpha-D-Glucose <=> ADP + alpha-D-Glucose 6-phosphate (R01786, EC 2.7.1.1). Catalysed by hexokinase: NFIA_025000, NFIA_032670, NFIA_048520, NFIA_050510, NFIA_082630, NFIA_091590.
* Galactan => D-Galactose. Galactan + H2O <=> D-Galactose + Galactan (R01105, EC 3.2.1.23). Catalysed by beta-galactosidase: NFIA_072410, NFIA_072890.
* alpha-D-Galactosyl-(1->3)-1D-myo-inositol <=> D-Galactose + myo-Inositol. alpha-D-Galactosyl-(1->3)-1D-myo-inositol + H2O <=> myo-Inositol + D-Galactose (R01194, EC 3.2.1.22). Catalysed by alpha-galactosidase: NFIA_023390, NFIA_029860, NFIA_039990, NFIA_048850, NFIA_073100, NFIA_094540, NFIA_094580.
* Raffinose => Sucrose. Raffinose + H2O <=> D-Galactose + Sucrose (R01103, EC 3.2.1.22). Catalysed by alpha-galactosidase: NFIA_023390, NFIA_029860, NFIA_039990, NFIA_048850, NFIA_073100, NFIA_094540, NFIA_094580.
* Sucrose => D-Glucose + D-Fructose. Sucrose + H2O <=> D-Fructose + D-Glucose (R00801, EC 3.2.1.10, 3.2.1.20, 3.2.1.26). Catalysed by oligo-1,6-glucosidase: NFIA_027660, NFIA_086860, NFIA_099830; alpha-glucosidase: NFIA_009180, NFIA_060440, NFIA_069880, NFIA_086850, NFIA_105900; beta-fructofuranosidase: NFIA_033540, NFIA_051560.
* Raffinose => Melibiose. Raffinose + H2O <=> Melibiose + D-Fructose (R02410, EC 3.2.1.26). Catalysed by beta-fructofuranosidase: NFIA_033540, NFIA_051560.
* Melibiose => D-Galactose + D-Glucose. Melibiose + H2O <=> D-Galactose + D-Glucose (R01101, EC 3.2.1.22). Catalysed by alpha-galactosidase: NFIA_023390, NFIA_029860, NFIA_039990, NFIA_048850, NFIA_073100, NFIA_094540, NFIA_094580.
* Stachyose => D-Galactose + Raffinose. Stachyose + H2O <=> Raffinose + D-Galactose (R03634, EC 3.2.1.22). Catalysed by alpha-galactosidase: NFIA_023390, NFIA_029860, NFIA_039990, NFIA_048850, NFIA_073100, NFIA_094540, NFIA_094580.
* Stachyose => D-Gal alpha 1->6D-Gal alpha 1->6D-Glucose. Stachyose + H2O <=> D-Gal alpha 1->6D-Gal alpha 1->6D-Glucose + D-Fructose (R03635, EC 3.2.1.26). Catalysed by beta-fructofuranosidase: NFIA_033540, NFIA_051560.
* D-Gal alpha 1->6D-Gal alpha 1->6D-Glucose => Melibiose + D-Galactose. D-Gal alpha 1->6D-Gal alpha 1->6D-Glucose + H2O <=> D-Galactose + Melibiose (R05549, EC 3.2.1.22). Catalysed by alpha-galactosidase: NFIA_023390, NFIA_029860, NFIA_039990, NFIA_048850, NFIA_073100, NFIA_094540, NFIA_094580.
* D-Glucose 1-phosphate <=> UDP-glucose. UTP + D-Glucose 1-phosphate <=> Diphosphate + UDP-glucose (R00289, EC 2.7.7.9). Catalysed by UTP--glucose-1-phosphate uridylyltransferase: NFIA_114560.
* D-Glucose 1-phosphate <=> alpha-D-Glucose 6-phosphate (R00959, EC 5.4.2.2). Catalysed by phosphoglucomutase: NFIA_034490, NFIA_065490.
* 3-beta-D-Galactosyl-sn-glycerol <=> Glycerol + D-Galactose. 3-beta-D-Galactosyl-sn-glycerol + H2O <=> D-Galactose + Glycerol (R01104, EC 3.2.1.22). Catalysed by alpha-galactosidase: NFIA_023390, NFIA_029860, NFIA_039990, NFIA_048850, NFIA_073100, NFIA_094540, NFIA_094580.
* Epimelibiose <=> D-Mannose + D-Galactose. Epimelibiose + H2O <=> D-Mannose + D-Galactose (R01329, EC 3.2.1.22). Catalysed by alpha-galactosidase: NFIA_023390, NFIA_029860, NFIA_039990, NFIA_048850, NFIA_073100, NFIA_094540, NFIA_094580.
* Melibiitol <=> D-Sorbitol + D-Galactose. Melibiitol + H2O <=> D-Sorbitol + D-Galactose (R02926, EC 3.2.1.22). Catalysed by alpha-galactosidase: NFIA_023390, NFIA_029860, NFIA_039990, NFIA_048850, NFIA_073100, NFIA_094540, NFIA_094580.

## Compounds on the reference map, across all species
UDP-glucose; D-Glucose; UDP-alpha-D-galactose; D-Fructose 6-phosphate; Sucrose; D-Fructose; D-Glucose 1-phosphate; Glycerone phosphate; Glycerol; D-Glyceraldehyde 3-phosphate; D-Galactose; myo-Inositol; D-Mannose; Lactose; alpha-D-Glucose; alpha-D-Galactose 1-phosphate; Raffinose; D-Glyceraldehyde; alpha-D-Glucose 6-phosphate; D-Sorbitol; D-Tagatose; D-Galactonate; alpha-D-Galactose; D-Tagatose 6-phosphate; D-Galactose 6-phosphate; N-Acetyl-D-galactosamine; 2-Dehydro-3-deoxy-D-galactonate; alpha-D-Galactosyl-(1->3)-1D-myo-inositol; 2-Dehydro-3-deoxy-6-phospho-D-galactonate; Stachyose; Galactitol; D-Galactosamine; D-Galactono-1,5-lactone; D-Galactono-1,4-lactone; UDP-alpha-D-galactofuranose; D-Tagatose 1,6-bisphosphate; Lactose 6'-phosphate; Melibiitol; Epimelibiose; 3-beta-D-Galactosyl-sn-glycerol; Melibiose; D-Gal alpha 1->6D-Gal alpha 1->6D-Glucose; Galactan; Galactitol 1-phosphate; N-Acetyl-D-galactosamine 6-phosphate; D-Galactosamine 6-phosphate

This pathway is Galactose metabolism - Aspergillus fischeri.
KEGG pathway nfi00052
Class: Metabolism > Carbohydrate metabolism

## Modules complete in this genome
* Galactose degradation, Leloir pathway, galactose => alpha-D-glucose-1P (M00632)
* UDP-Gal biosynthesis, Gal => UDP-Gal (M00554)
* UDP-Galf biosynthesis, UDP-Glc => UDP-Galf (M01004)

## Related pathways
* Glycolysis / Gluconeogenesis; Pentose phosphate pathway; Pentose and glucuronate interconversions; Fructose and mannose metabolism; Amino sugar and nucleotide sugar metabolism
